Pathway: Tyrosine metabolism - Athalia rosae (coleseed sawfly)
KEGG pathway aroa00350
Organism: Athalia rosae (coleseed sawfly) (Eukaryotes > Animals > Insects > Hymenoptera)
The steps and any description are KEGG's general ones. This genome's genes are matched to them by orthology.
Class: Metabolism > Amino acid metabolism

Tyrosine degradation, tyrosine => homogentisate (module M00044, complete in this genome)
1) L-Tyrosine <=> 3-(4-Hydroxyphenyl)pyruvate. L-Tyrosine + 2-Oxoglutarate <=> 3-(4-Hydroxyphenyl)pyruvate + L-Glutamate (R00734, EC 2.6.1.1, 2.6.1.5). Catalysed by tyrosine aminotransferase: Tat (105685312); aspartate aminotransferase, cytoplasmic: Got1 (105693715); aspartate aminotransferase, mitochondrial: 105691062, Got2 (105692805).
2) 3-(4-Hydroxyphenyl)pyruvate => Homogentisate. 3-(4-Hydroxyphenyl)pyruvate + Oxygen <=> Homogentisate + CO2 (R02521, EC 1.13.11.27). Catalysed by 4-hydroxyphenylpyruvate dioxygenase: Hpd (105686714).
3) Homogentisate => 4-Maleylacetoacetate. Homogentisate + Oxygen <=> 4-Maleylacetoacetate (R02519, EC 1.13.11.5). Catalysed by homogentisate 1,2-dioxygenase: hgo (105689145).
4) 4-Maleylacetoacetate <=> 4-Fumarylacetoacetate (R03181, EC 5.2.1.2). Catalysed by maleylacetoacetate isomerase: 105686472.
5) 4-Fumarylacetoacetate => Acetoacetate + Fumarate. Acetoacetate + Fumarate <=> 4-Fumarylacetoacetate + H2O (R01364, EC 3.7.1.2). Catalysed by fumarylacetoacetase: Faa (105683677).

Catecholamine biosynthesis, tyrosine => dopamine => noradrenaline => adrenaline (module M00042, partly present)
1) L-Tyrosine => 3,4-Dihydroxy-L-phenylalanine. L-Tyrosine + Oxygen <=> 3,4-Dihydroxy-L-phenylalanine + H2O (R00731, EC 1.14.18.1). Catalysed by tyrosinase: PPO (105692091). Alternatively: Tetrahydrobiopterin + L-Tyrosine + Oxygen <=> 3,4-Dihydroxy-L-phenylalanine + Dihydrobiopterin + H2O (R01815, EC 1.14.16.2). Catalysed by tyrosine 3-monooxygenase: ple (105693613).
2) 3,4-Dihydroxy-L-phenylalanine => Dopamine. 3,4-Dihydroxy-L-phenylalanine <=> Dopamine + CO2 (R02080, EC 4.1.1.28). Catalysed by aromatic-L-amino-acid/L-tryptophan decarboxylase: 105689590, Ddc (105689604), 105689616.
3) Dopamine => L-Noradrenaline. Dopamine + 2 Ascorbate + Oxygen <=> L-Noradrenaline + 2 Monodehydroascorbate + H2O (R02535, EC 1.14.17.1). Catalysed by dopamine beta-monooxygenase: Tbh (105685648).
4) L-Noradrenaline => L-Adrenaline. Reaction R02533. No gene is listed for this step.

Further reactions
- 3,4-Dihydroxyphenylacetaldehyde => 3,4-Dihydroxyphenylacetate. 3,4-Dihydroxyphenylacetaldehyde + NAD+ + H2O <=> 3,4-Dihydroxyphenylacetate + NADH + H+ (R03300, EC 1.2.1.5). Catalysed by aldehyde dehydrogenase (NAD(P)+): 105687538, Aldh-III (105687539).
- 3,4-Dihydroxyphenylacetaldehyde => 3,4-Dihydroxyphenylacetate. 3,4-Dihydroxyphenylacetaldehyde + NADP+ + H2O <=> 3,4-Dihydroxyphenylacetate + NADPH + H+ (R03302, EC 1.2.1.5). Catalysed by aldehyde dehydrogenase (NAD(P)+): 105687538, Aldh-III.
- L-Tyrosine => Tyramine. L-Tyrosine <=> Tyramine + CO2 (R00736, EC 4.1.1.28). Catalysed by aromatic-L-amino-acid/L-tryptophan decarboxylase: 105689590, Ddc, 105689616.
- Tyramine => 4-Hydroxyphenylacetaldehyde. Tyramine + H2O + Oxygen <=> 4-Hydroxyphenylacetaldehyde + Ammonia + Hydrogen peroxide (R02382, EC 1.4.3.4). Catalysed by monoamine oxidase: 105689232.
- 4-Hydroxyphenylacetaldehyde <=> 4-Hydroxyphenylacetate. 4-Hydroxyphenylacetaldehyde + NAD+ + H2O <=> 4-Hydroxyphenylacetate + NADH + H+ (R02695, EC 1.2.1.5). Catalysed by aldehyde dehydrogenase (NAD(P)+): 105687538, Aldh-III.
- 4-Hydroxyphenylacetaldehyde <=> 4-Hydroxyphenylacetate. 4-Hydroxyphenylacetaldehyde + NADP+ + H2O <=> 4-Hydroxyphenylacetate + NADPH + H+ (R02697, EC 1.2.1.5). Catalysed by aldehyde dehydrogenase (NAD(P)+): 105687538, Aldh-III.
- Dopamine => 3,4-Dihydroxyphenylacetaldehyde. Dopamine + H2O + Oxygen <=> 3,4-Dihydroxyphenylacetaldehyde + Ammonia + Hydrogen peroxide (R04300, EC 1.4.3.4). Catalysed by monoamine oxidase: 105689232.
- 3-Methoxytyramine => 3-Methoxy-4-hydroxyphenylacetaldehyde. 3-Methoxytyramine + H2O + Oxygen <=> 3-Methoxy-4-hydroxyphenylacetaldehyde + Hydrogen peroxide + Ammonia (R04890, EC 1.4.3.4). Catalysed by monoamine oxidase: 105689232.
- 3-Methoxy-4-hydroxyphenylacetaldehyde => Homovanillate. 3-Methoxy-4-hydroxyphenylacetaldehyde + NAD+ + H2O <=> Homovanillate + NADH + H+ (R04888, EC 1.2.1.5). Catalysed by aldehyde dehydrogenase (NAD(P)+): 105687538, Aldh-III.
- 3-Methoxy-4-hydroxyphenylacetaldehyde => Homovanillate. 3-Methoxy-4-hydroxyphenylacetaldehyde + NADP+ + H2O <=> Homovanillate + NADPH + H+ (R04889, EC 1.2.1.5). Catalysed by aldehyde dehydrogenase (NAD(P)+): 105687538, Aldh-III.
- L-Noradrenaline => 3,4-Dihydroxymandelaldehyde. L-Noradrenaline + H2O + Oxygen <=> 3,4-Dihydroxymandelaldehyde + Ammonia + Hydrogen peroxide (R02532, EC 1.4.3.4). Catalysed by monoamine oxidase: 105689232.
- 3,4-Dihydroxymandelaldehyde <=> 3,4-Dihydroxymandelate. 3,4-Dihydroxymandelaldehyde + NAD+ + H2O <=> 3,4-Dihydroxymandelate + NADH + H+ (R04882, EC 1.2.1.5). Catalysed by aldehyde dehydrogenase (NAD(P)+): 105687538, Aldh-III.
- 3,4-Dihydroxymandelaldehyde <=> 3,4-Dihydroxymandelate. 3,4-Dihydroxymandelaldehyde + NADP+ + H2O <=> 3,4-Dihydroxymandelate + NADPH + H+ (R04883, EC 1.2.1.5). Catalysed by aldehyde dehydrogenase (NAD(P)+): 105687538, Aldh-III.
- L-Normetanephrine => 3-Methoxy-4-hydroxyphenylglycolaldehyde. L-Normetanephrine + H2O + Oxygen <=> 3-Methoxy-4-hydroxyphenylglycolaldehyde + Ammonia + Hydrogen peroxide (R04893, EC 1.4.3.4). Catalysed by monoamine oxidase: 105689232.
- 3-Methoxy-4-hydroxyphenylglycolaldehyde => 3-Methoxy-4-hydroxymandelate. 3-Methoxy-4-hydroxyphenylglycolaldehyde + NAD+ + H2O <=> 3-Methoxy-4-hydroxymandelate + NADH + H+ (R04891, EC 1.2.1.5). Catalysed by aldehyde dehydrogenase (NAD(P)+): 105687538, Aldh-III.
- 3-Methoxy-4-hydroxyphenylglycolaldehyde => 3-Methoxy-4-hydroxymandelate. 3-Methoxy-4-hydroxyphenylglycolaldehyde + NADP+ + H2O <=> 3-Methoxy-4-hydroxymandelate + NADPH + H+ (R04892, EC 1.2.1.5). Catalysed by aldehyde dehydrogenase (NAD(P)+): 105687538, Aldh-III.
- L-Adrenaline => 3,4-Dihydroxymandelaldehyde. L-Adrenaline + H2O + Oxygen <=> 3,4-Dihydroxymandelaldehyde + Methylamine + Hydrogen peroxide (R02919, EC 1.4.3.4). Catalysed by monoamine oxidase: 105689232.
- L-Metanephrine => 3-Methoxy-4-hydroxyphenylglycolaldehyde. L-Metanephrine + H2O + Oxygen <=> 3-Methoxy-4-hydroxyphenylglycolaldehyde + Hydrogen peroxide + Methylamine (R04894, EC 1.4.3.4). Catalysed by monoamine oxidase: 105689232.
- 3,4-Dihydroxyphenylethyleneglycol <=> 3,4-Dihydroxymandelaldehyde. 3,4-Dihydroxyphenylethyleneglycol + NAD+ <=> 3,4-Dihydroxymandelaldehyde + NADH + H+ (R04880, EC 1.1.1.1). Catalysed by S-(hydroxymethyl)glutathione dehydrogenase / alcohol dehydrogenase: Fdh (105693548).

Other genes on the map
- 105691671: aromatic-L-amino-acid decarboxylase-like [K22329; EC 4.1.1.25]
- 105691672: tyrosine decarboxylase-like [K22329; EC 4.1.1.25]

Modules complete in this genome
- Tyrosine degradation, tyrosine => homogentisate (M00044)
